Amine and polyamine biosynthesis

Organism: Oryza minuta
Source: Plant Reactome R-OMI-5096066; GO: amine biosynthetic process (GO:0009309)

Inferred computationally, by protein orthology, from the curated rice pathway; names of forms and residue numbers follow that pathway's proteins.

Parent pathway: Metabolism and regulation
Child pathways:
- Putrescine biosynthesis I
- Putrescine biosynthesis II
- Putrescine biosynthesis III
- Spermine biosynthesis
- Spermidine biosynthesis
- Allantoin degradation

Participating genes (sub-pathways included) (28): MiLcomp116955_c0_seq1, MiLcomp127603_c0_seq1, MiLcomp132346_c0_seq1, MiLcomp133895_c0_seq1, MiLcomp134581_c0_seq1, MiLcomp134581_c0_seq2, MiLcomp134581_c0_seq3, MiLcomp134581_c0_seq4, MiLcomp134581_c0_seq5, MiLcomp134581_c0_seq6, MiLcomp135574_c1_seq1, MiLcomp135643_c0_seq1, MiLcomp135913_c0_seq1, MiLcomp135913_c0_seq2, MiLcomp136056_c0_seq1, MiLcomp136056_c0_seq2, MiLcomp137090_c0_seq1, MiLcomp137448_c0_seq1, MiLcomp137448_c0_seq2, MiLcomp137448_c0_seq3, MiLcomp137448_c0_seq4, MiLcomp138937_c0_seq1, MiLcomp139387_c1_seq1, MiLcomp139911_c0_seq1, MiLcomp139911_c0_seq2, MiLcomp142410_c0_seq1, MiLcomp68564_c0_seq1, MiLcomp76858_c0_seq1